MapMan bin: Secondary metabolism > betaines > glycinebetaine biosynthesis > choline monooxygenase
Species: Beta vulgaris subsp. vulgaris
Database: MapMan bin assignment (MapMan store resource 534)
Identifier: 9.3.1.1
Parent bin: Secondary metabolism > betaines > glycinebetaine biosynthesis

Genes assigned to this bin (2):
- bv_013240_gpfq
- bv6_146100_wdro
